Protoporphyrin-IX biosynthesis in Cellulomonas uda

Class: Porphyrin-containing compound metabolism. Proteins placed by automatic annotation (unreviewed entries).

Sub-pathway: 5-aminolevulinate from L-glutamyl-tRNA(Glu)
Step 1 of 2: glutamyl-tRNA reductase (EC 1.2.1.70). Genes: hemA (CUD01_07320, A0A4Y3KBB1)
  (S)-4-amino-5-oxopentanoate + tRNA(Glu) + NADP(+) = L-glutamyl-tRNA(Glu) + NADPH + H(+) [RHEA:12344]
Step 2 of 2: glutamate-1-semialdehyde 2,1-aminomutase (EC 5.4.3.8). Genes: hemL (CUD01_07380, A0A4Y3KA49)
  (S)-4-amino-5-oxopentanoate = 5-aminolevulinate [RHEA:14265]

Sub-pathway: coproporphyrinogen-III from 5-aminolevulinate
Step 1 of 4: porphobilinogen synthase (EC 4.2.1.24). Genes: CUD01_07370 (A0A4Y3K8I8)
  2 5-aminolevulinate = porphobilinogen + 2 H2O + H(+) [RHEA:24064]

Not placed at a step:
Other members. Genes: hemE (CUD01_07330, A0A4Y3K6Z5)
